UMP biosynthesis via salvage pathway in Anaerospora hongkongensis

Class: Pyrimidine metabolism. Proteins placed by automatic annotation (unreviewed entries).

Sub-pathway: UMP from uracil
Step 1 of 1: uracil phosphoribosyltransferase (EC 2.4.2.9). Genes: upp (EV210_11871, A0A4R1PQW9)
  UMP + diphosphate = 5-phospho-alpha-D-ribose 1-diphosphate + uracil [RHEA:13017]
